MapMan bin: Protein modification > phosphorylation > protein serine/threonine phosphatase superfamily > PPP Fe-Zn-dependent phosphatase families > PP2A-class  phosphatase complexes > scaffold component A
Species: Cucumis sativus
Database: MapMan bin assignment (MapMan store resource 536)
Identifier: 18.4.25.1.2.1
Parent bin: Protein modification > phosphorylation > protein serine/threonine phosphatase superfamily > PPP Fe-Zn-dependent phosphatase families > PP2A-class  phosphatase complexes

Genes assigned to this bin (1):
- csav3_5g034150
